One subsystem of EMBL GEMs Bradyrhizobium neotropicale BR 10247, a genome-scale metabolic model of Bradyrhizobium neotropicale BR 10247: 166 reactions and 147 genes (part 2 of 2).
The model file names no subsystems; reactions are grouped by the subsystem or pathway that their identifiers have in BiGG, VMH, KEGG or MetaCyc, so a group may be only a fragment of its pathway.

reaction | equation | compartment | EC | gene rule | PMID
Nitrate transport via ABC system (periplasm) | ATP [cytosol] + H2O [cytosol] + Nitrate [periplasm] => ADP [cytosol] + H+ [cytosol] + Nitrate [cytosol] + Phosphate [cytosol] | several | 3.6.3.26 | WP_063680910.1 and WP_063680912.1 | -
Oxaloacetate transport via proton symport 2 H  periplasm | 2 H+ [periplasm] + Oxaloacetate [periplasm] => 2 H+ [cytosol] + Oxaloacetate [cytosol] | several | - | WP_027553667.1 or WP_063677211.1 | -
Orotate transport via proton symport (2 H) (periplasm) | 2 H+ [periplasm] + Orotate [periplasm] => 2 H+ [cytosol] + Orotate [cytosol] | several | - | WP_027553667.1 or WP_063677211.1 | -
Oxalate:Formate antiporter (periplasm) | Formate [cytosol] + Oxalate [periplasm] <=> Oxalate [cytosol] + Formate [periplasm] | several | - | WP_063680682.1 | -
Phosphatidate transport via ABC system (n-C12:0, periplasm) | ATP [cytosol] + H2O [cytosol] + 1,2-didodecanoyl-sn-glycerol 3-phosphate [cytosol] => ADP [cytosol] + H+ [cytosol] + Phosphate [cytosol] + 1,2-didodecanoyl-sn-glycerol 3-phosphate [periplasm] | several | - | WP_063676040.1 or WP_063676352.1 | -
Phosphatidate transport via ABC system (n-C14:0, periplasm) | ATP [cytosol] + H2O [cytosol] + 1,2-ditetradecanoyl-sn-glycerol 3-phosphate [cytosol] => ADP [cytosol] + H+ [cytosol] + Phosphate [cytosol] + 1,2-ditetradecanoyl-sn-glycerol 3-phosphate [periplasm] | several | - | WP_063676040.1 or WP_063676352.1 | -
Phosphatidate transport via ABC system (n-C14:1, periplasm) | ATP [cytosol] + H2O [cytosol] + 1,2-ditetradec-7-enoyl-sn-glycerol 3-phosphate [cytosol] => ADP [cytosol] + H+ [cytosol] + Phosphate [cytosol] + 1,2-ditetradec-7-enoyl-sn-glycerol 3-phosphate [periplasm] | several | - | WP_063676040.1 or WP_063676352.1 | -
Phosphatidate transport via ABC system (n-C16:0, periplasm) | ATP [cytosol] + H2O [cytosol] + 1,2-dihexadecanoyl-sn-glycerol 3-phosphate [cytosol] => ADP [cytosol] + H+ [cytosol] + Phosphate [cytosol] + 1,2-dihexadecanoyl-sn-glycerol 3-phosphate [periplasm] | several | - | WP_063676040.1 or WP_063676352.1 | -
Phosphatidate transport via ABC system (n-C16:1, periplasm) | ATP [cytosol] + H2O [cytosol] + 1,2-dihexadec-9-enoyl-sn-glycerol 3-phosphate [cytosol] => ADP [cytosol] + H+ [cytosol] + Phosphate [cytosol] + 1,2-dihexadec-9-enoyl-sn-glycerol 3-phosphate [periplasm] | several | - | WP_063676040.1 or WP_063676352.1 | -
Phosphatidate transport via ABC system (n-C18:0, periplasm) | ATP [cytosol] + H2O [cytosol] + 1,2-dioctadecanoyl-sn-glycerol 3-phosphate [cytosol] => ADP [cytosol] + H+ [cytosol] + Phosphate [cytosol] + 1,2-dioctadecanoyl-sn-glycerol 3-phosphate [periplasm] | several | - | WP_063676040.1 or WP_063676352.1 | -
Phosphatidate transport via ABC system (n-C18:1, periplasm) | ATP [cytosol] + H2O [cytosol] + 1,2-dioctadec-11-enoyl-sn-glycerol 3-phosphate [cytosol] => ADP [cytosol] + H+ [cytosol] + Phosphate [cytosol] + 1,2-dioctadec-11-enoyl-sn-glycerol 3-phosphate [periplasm] | several | - | WP_063676040.1 or WP_063676352.1 | -
Phenylacetic acid transport via sodium symport MSF | Sodium [periplasm] + Phenylacetic acid [periplasm] <=> Sodium [cytosol] + Phenylacetic acid [cytosol] | several | - | - | -
Phosphatidylethanolamine transport via ABC system (n-C12:0, periplasm) | ATP [cytosol] + H2O [cytosol] + Phosphatidylethanolamine (didodecanoyl, n-C12:0) [cytosol] => ADP [cytosol] + H+ [cytosol] + Phosphate [cytosol] + Phosphatidylethanolamine (didodecanoyl, n-C12:0) [periplasm] | several | - | WP_063676040.1 or WP_063676352.1 or WP_063677246.1 | -
Phosphatidylethanolamine transport via ABC system (n-C14:0, periplasm) | ATP [cytosol] + H2O [cytosol] + Phosphatidylethanolamine (ditetradecanoyl, n-C14:0) [cytosol] => ADP [cytosol] + H+ [cytosol] + Phosphate [cytosol] + Phosphatidylethanolamine (ditetradecanoyl, n-C14:0) [periplasm] | several | - | WP_063676040.1 or WP_063676352.1 | -
Phosphatidylethanolamine transport via ABC system (n-C14:1, periplasm) | ATP [cytosol] + H2O [cytosol] + Phosphatidylethanolamine (ditetradec-7-enoyl, n-C14:1) [cytosol] => ADP [cytosol] + H+ [cytosol] + Phosphate [cytosol] + Phosphatidylethanolamine (ditetradec-7-enoyl, n-C14:1) [periplasm] | several | - | WP_063676040.1 or WP_063676352.1 | -
Phosphatidylethanolamine transport via ABC system (n-C16:0, periplasm) | ATP [cytosol] + H2O [cytosol] + Phosphatidylethanolamine (dihexadecanoyl, n-C16:0) [cytosol] => ADP [cytosol] + H+ [cytosol] + Phosphate [cytosol] + Phosphatidylethanolamine (dihexadecanoyl, n-C16:0) [periplasm] | several | - | WP_063676040.1 or WP_063676352.1 or WP_063677246.1 | -
Phosphatidylethanolamine transport via ABC system (n-C16:1, periplasm) | ATP [cytosol] + H2O [cytosol] + Phosphatidylethanolamine (dihexadec-9enoyl, n-C16:1) [cytosol] => ADP [cytosol] + H+ [cytosol] + Phosphate [cytosol] + Phosphatidylethanolamine (dihexadec-9enoyl, n-C16:1) [periplasm] | several | - | WP_063676040.1 or WP_063676352.1 or WP_063677246.1 | -
Phosphatidylethanolamine transport via ABC system (n-C18:0, periplasm) | ATP [cytosol] + H2O [cytosol] + Phosphatidylethanolamine (dioctadecanoyl, n-C18:0) [cytosol] => ADP [cytosol] + H+ [cytosol] + Phosphate [cytosol] + Phosphatidylethanolamine (dioctadecanoyl, n-C18:0) [periplasm] | several | - | WP_063676040.1 or WP_063676352.1 or WP_063677246.1 | -
Phosphatidylethanolamine transport via ABC system (n-C18:1, periplasm) | ATP [cytosol] + H2O [cytosol] + Phosphatidylethanolamine (dioctadec-11-enoyl, n-C18:1) [cytosol] => ADP [cytosol] + H+ [cytosol] + Phosphate [cytosol] + Phosphatidylethanolamine (dioctadec-11-enoyl, n-C18:1) [periplasm] | several | - | WP_063676040.1 or WP_063676352.1 or WP_063677246.1 | -
Phosphatidylglycerol transport via ABC system (n-C12:0, periplasm) | ATP [cytosol] + H2O [cytosol] + Phosphatidylglycerol (didodecanoyl, n-C12:0) [cytosol] => ADP [cytosol] + H+ [cytosol] + Phosphate [cytosol] + Phosphatidylglycerol (didodecanoyl, n-C12:0) [periplasm] | several | - | WP_063676040.1 or WP_063676352.1 | -
Phosphatidylglycerol transport via ABC system (n-C14:0, periplasm) | ATP [cytosol] + H2O [cytosol] + Phosphatidylglycerol (ditetradecanoyl, n-C14:0) [cytosol] => ADP [cytosol] + H+ [cytosol] + Phosphate [cytosol] + Phosphatidylglycerol (ditetradecanoyl, n-C14:0) [periplasm] | several | - | WP_063676040.1 or WP_063676352.1 | -
Phosphatidylglycerol transport via ABC system (n-C14:1, periplasm) | ATP [cytosol] + H2O [cytosol] + Phosphatidylglycerol (ditetradec-7-enoyl, n-C14:1) [cytosol] => ADP [cytosol] + H+ [cytosol] + Phosphate [cytosol] + Phosphatidylglycerol (ditetradec-7-enoyl, n-C14:1) [periplasm] | several | - | WP_063676040.1 or WP_063676352.1 | -
Phosphatidylglycerol transport via ABC system (n-C16:0, periplasm) | ATP [cytosol] + H2O [cytosol] + Phosphatidylglycerol (dihexadecanoyl, n-C16:0) [cytosol] => ADP [cytosol] + H+ [cytosol] + Phosphate [cytosol] + Phosphatidylglycerol (dihexadecanoyl, n-C16:0) [periplasm] | several | - | WP_063676040.1 or WP_063676352.1 | -
Phosphatidylglycerol transport via ABC system (n-C16:1, periplasm) | ATP [cytosol] + H2O [cytosol] + Phosphatidylglycerol (dihexadec-9-enoyl, n-C16:1) [cytosol] => ADP [cytosol] + H+ [cytosol] + Phosphate [cytosol] + Phosphatidylglycerol (dihexadec-9-enoyl, n-C16:1) [periplasm] | several | - | WP_063676040.1 or WP_063676352.1 | -
Phosphatidylglycerol transport via ABC system (n-C18:0, periplasm) | ATP [cytosol] + H2O [cytosol] + Phosphatidylglycerol (dioctadecanoyl, n-C18:0) [cytosol] => ADP [cytosol] + H+ [cytosol] + Phosphate [cytosol] + Phosphatidylglycerol (dioctadecanoyl, n-C18:0) [periplasm] | several | - | WP_063676040.1 or WP_063676352.1 | -
Phosphatidylglycerol transport via ABC system (n-C18:1, periplasm) | ATP [cytosol] + H2O [cytosol] + Phosphatidylglycerol (dioctadec-11-enoyl, n-C18:1) [cytosol] => ADP [cytosol] + H+ [cytosol] + Phosphate [cytosol] + Phosphatidylglycerol (dioctadec-11-enoyl, n-C18:1) [periplasm] | several | - | WP_063676040.1 or WP_063676352.1 | -
Phosphatidylglycerophosphate transport via ABC system (n-C12:0, periplasm) | ATP [cytosol] + H2O [cytosol] + Phosphatidylglycerophosphate (didodecanoyl, n-C12:0) [cytosol] => ADP [cytosol] + H+ [cytosol] + Phosphate [cytosol] + Phosphatidylglycerophosphate (didodecanoyl, n-C12:0) [periplasm] | several | - | WP_063676040.1 or WP_063676352.1 or WP_063677246.1 | -
Phosphatidylglycerophosphate transport via ABC system (n-C14:0, periplasm) | ATP [cytosol] + H2O [cytosol] + Phosphatidylglycerophosphate (ditetradecanoyl, n-C14:0) [cytosol] => ADP [cytosol] + H+ [cytosol] + Phosphate [cytosol] + Phosphatidylglycerophosphate (ditetradecanoyl, n-C14:0) [periplasm] | several | - | WP_063676040.1 or WP_063676352.1 | -
Phosphatidylglycerophosphate transport via ABC system (n-C14:1, periplasm) | ATP [cytosol] + H2O [cytosol] + Phosphatidylglycerophosphate (ditetradec-7-enoyl, n-C14:1) [cytosol] => ADP [cytosol] + H+ [cytosol] + Phosphate [cytosol] + Phosphatidylglycerophosphate (ditetradec-7-enoyl, n-C14:1) [periplasm] | several | - | WP_063676040.1 or WP_063676352.1 | -
Phosphatidylglycerophosphate transport via ABC system (n-C16:0, periplasm) | ATP [cytosol] + H2O [cytosol] + Phosphatidylglycerophosphate (dihexadecanoyl, n-C16:0) [cytosol] => ADP [cytosol] + H+ [cytosol] + Phosphate [cytosol] + Phosphatidylglycerophosphate (dihexadecanoyl, n-C16:0) [periplasm] | several | - | WP_063676040.1 or WP_063676352.1 or WP_063677246.1 | -
Phosphatidylglycerophosphate transport via ABC system (n-C16:1, periplasm) | ATP [cytosol] + H2O [cytosol] + Phosphatidylglycerophosphate (dihexadec-9-enoyl, n-C16:1) [cytosol] => ADP [cytosol] + H+ [cytosol] + Phosphate [cytosol] + Phosphatidylglycerophosphate (dihexadec-9-enoyl, n-C16:1) [periplasm] | several | - | WP_063676040.1 or WP_063676352.1 or WP_063677246.1 | -
Phosphatidylglycerophosphate transport via ABC system (n-C18:0, periplasm) | ATP [cytosol] + H2O [cytosol] + Phosphatidylglycerophosphate (dioctadecanoyl, n-C18:0) [cytosol] => ADP [cytosol] + H+ [cytosol] + Phosphate [cytosol] + Phosphatidylglycerophosphate (dioctadecanoyl, n-C18:0) [periplasm] | several | - | WP_063676040.1 or WP_063676352.1 or WP_063677246.1 | -
Phosphatidylglycerophosphate transport via ABC system (n-C18:1, periplasm) | ATP [cytosol] + H2O [cytosol] + Phosphatidylglycerophosphate (dioctadec-11-enoyl, n-C18:1) [cytosol] => ADP [cytosol] + H+ [cytosol] + Phosphate [cytosol] + Phosphatidylglycerophosphate (dioctadec-11-enoyl, n-C18:1) [periplasm] | several | - | WP_063676040.1 or WP_063676352.1 or WP_063677246.1 | -
L-phenylalanine reversible transport via proton symport (periplasm) | H+ [periplasm] + L-Phenylalanine [periplasm] <=> H+ [cytosol] + L-Phenylalanine [cytosol] | several | - | WP_063676714.1 or AXW67_RS15945 | -
Phosphate transport in via three Na+ symporter (periplasm) | 3 Sodium [periplasm] + Phosphate [periplasm] => 3 Sodium [cytosol] + Phosphate [cytosol] | several | - | WP_063677794.1 | -
Inorganic diphosphatase (one proton translocation) (periplasm) | H2O [cytosol] + Diphosphate [cytosol] => 2 Phosphate [cytosol] + H+ [periplasm] | several | 3.6.1.1 | WP_027553164.1 | -
H+/Propionate symporter (periplasm) | H+ [periplasm] + Propionate (n-C3:0) [periplasm] => H+ [cytosol] + Propionate (n-C3:0) [cytosol] | several | - | - | -
3-phenylpropionate transport via proton symport, reversible (periplasm) | H+ [periplasm] + Phenylpropanoate [periplasm] <=> H+ [cytosol] + Phenylpropanoate [cytosol] | several | - | WP_063677796.1 | -
L-proline transport via ABC system (periplasm) | ATP [cytosol] + H2O [cytosol] + L-Proline [periplasm] => ADP [cytosol] + H+ [cytosol] + Phosphate [cytosol] + L-Proline [cytosol] | several | - | WP_027555191.1 and WP_063675827.1 and WP_063680300.1 and WP_063680302.1 | -
L-proline reversible transport via proton symport (periplasm) | H+ [periplasm] + L-Proline [periplasm] <=> H+ [cytosol] + L-Proline [cytosol] | several | - | WP_063681276.1 | -
L-Prolinylglycine (Pro-Gly) transport via ABC system (periplasm) | ATP [cytosol] + H2O [cytosol] + L-Prolinylglycine [periplasm] => ADP [cytosol] + H+ [cytosol] + Phosphate [cytosol] + L-Prolinylglycine [cytosol] | several | - | (WP_063680062.1 and WP_063680860.1 and WP_063680865.1 and WP_063680867.1 and WP_063680868.1) or (WP_063680860.1 and WP_063680865.1 and WP_063680867.1 and WP_063680868.1 and WP_063681127.1) | -
Putrescine transport via ABC system (periplasm) | ATP [cytosol] + H2O [cytosol] + Putrescine [periplasm] => ADP [cytosol] + H+ [cytosol] + Phosphate [cytosol] + Putrescine [cytosol] | several | 3.6.3.31 | WP_082908220.1 or (WP_063676055.1 and WP_063677142.1 and WP_063677143.1 and WP_063677144.1) or (WP_063677142.1 and WP_063677143.1 and WP_063677144.1 and WP_063677720.1) or (WP_063677216.1 and WP_063682195.1 and AXW67_RS39165 and WP_082908220.1) | -
D-ribose transport via ABC system (periplasm) | ATP [cytosol] + H2O [cytosol] + D-Ribose [periplasm] => ADP [cytosol] + H+ [cytosol] + Phosphate [cytosol] + D-Ribose [cytosol] | several | 3.6.3.17 | WP_063681096.1 or (WP_063676936.1 and WP_063676937.1 and WP_063677478.1) or (WP_063681222.1 and WP_063681223.1 and WP_063681224.1) or (WP_063681222.1 and WP_063681223.1 and WP_063681224.1 and WP_063681225.1) | -
Salmochelin S4 transport via ABC system periplasm | ATP [cytosol] + H2O [cytosol] + Salmochelin-S4 [cytosol] => ADP [cytosol] + H+ [cytosol] + Phosphate [cytosol] + Salmochelin-S4 [periplasm] | several | - | WP_063676981.1 | -
Shikimate transport in via proton symport (periplasm) | H+ [periplasm] + Shikimate [periplasm] => H+ [cytosol] + Shikimate [cytosol] | several | - | WP_063679567.1 | -
Sulfite transport via ABC system (periplasm) | ATP [cytosol] + H2O [cytosol] + Sulfite [periplasm] => ADP [cytosol] + H+ [cytosol] + Phosphate [cytosol] + Sulfite [cytosol] | several | - | WP_063677259.1 and WP_063677305.1 and WP_063677306.1 and WP_082907807.1 | -
Sulfoacetate transport via ABC system (periplasm) | ATP [cytosol] + H2O [cytosol] + Sulfoacetate [periplasm] => ADP [cytosol] + H+ [cytosol] + Phosphate [cytosol] + Sulfoacetate [cytosol] | several | - | (WP_063676514.1 and WP_063677870.1 and WP_063677872.1) or (WP_063676514.1 and WP_063677872.1 and WP_063677875.1) | -
T4HCINNM transport via diffusion  periplasm | Trans 4 Hydroxycinnamate [periplasm] <=> Trans 4 Hydroxycinnamate [cytosol] | several | - | - | -
D Tartrate facilitated transport periplasm | D-tartrate [periplasm] <=> D-tartrate [cytosol] | several | - | - | -
Taurine transport via ABC system (periplasm) | ATP [cytosol] + H2O [cytosol] + Taurine [periplasm] => ADP [cytosol] + H+ [cytosol] + Phosphate [cytosol] + Taurine [cytosol] | several | 3.6.3.36 | (WP_063675886.1 and WP_063678569.1 and WP_063678570.1) or (WP_063676483.1 and WP_063676514.1 and WP_063676516.1) | -
L-threonine transport via ABC system (periplasm) | ATP [cytosol] + H2O [cytosol] + L-Threonine [periplasm] => ADP [cytosol] + H+ [cytosol] + Phosphate [cytosol] + L-Threonine [cytosol] | several | - | (WP_027552533.1 and WP_063677865.1 and WP_063679320.1 and WP_063679321.1 and WP_063679322.1) or (WP_027552533.1 and WP_063677894.1 and WP_063679321.1 and WP_063679322.1 and WP_063681928.1) or (WP_027552533.1 and WP_063677895.1 and WP_063679320.1 and WP_063679321.1 and WP_063679322.1) or (WP_027552533.1 and WP_063679320.1 and WP_063679321.1 and WP_063679322.1 and WP_063679444.1) or (WP_027552533.1 and WP_063679320.1 and WP_063679321.1 and WP_063679322.1 and WP_063681928.1) or (WP_027552533.1 and WP_063679320.1 and WP_063679321.1 and WP_063679444.1 and WP_063681929.1) | -
Toluene transport via diffusion | Toluene [periplasm] <=> Toluene [cytosol] | several | - | - | -
L-tyrosine reversible transport via proton symport (periplasm) | H+ [periplasm] + L-Tyrosine [periplasm] <=> H+ [cytosol] + L-Tyrosine [cytosol] | several | - | WP_063676714.1 or AXW67_RS15945 | -
UHBZ1t LPAREN pp RPAREN | H+ [periplasm] + 4-Hydroxybenzoate [periplasm] <=> 4-Hydroxybenzoate [cytosol] + H+ [cytosol] | several | - | WP_063680917.1 | -
Uracil transport in via proton symport (periplasm) | H+ [periplasm] + Uracil [periplasm] => H+ [cytosol] + Uracil [cytosol] | several | - | WP_063677210.1 | -
Urea transport via facilitate diffusion (periplasm) | Urea [periplasm] <=> Urea [cytosol] | several | - | - | -
L-valine transport via ABC system (periplasm) | ATP [cytosol] + H2O [cytosol] + L-Valine [periplasm] => ADP [cytosol] + H+ [cytosol] + Phosphate [cytosol] + L-Valine [cytosol] | several | - | (WP_027555191.1 and WP_063675827.1 and WP_063680300.1 and WP_063680302.1) or (WP_027549631.1 and WP_027549634.1 and WP_063678710.1 and WP_063681323.1 and WP_063682173.1) or (WP_027552533.1 and WP_027552535.1 and WP_063678958.1 and WP_063679320.1 and WP_063679322.1) or (WP_027552533.1 and WP_063677865.1 and WP_063679320.1 and WP_063679321.1 and WP_063679322.1) or (WP_027552533.1 and WP_063677894.1 and WP_063679321.1 and WP_063679322.1 and WP_063681928.1) or (WP_027552533.1 and WP_063677895.1 and WP_063679320.1 and WP_063679321.1 and WP_063679322.1) or (WP_027552533.1 and WP_063679320.1 and WP_063679321.1 and WP_063679322.1 and WP_063679444.1) or (WP_027552533.1 and WP_063679320.1 and WP_063679321.1 and WP_063679322.1 and WP_063681928.1) or (WP_027552533.1 and WP_063679320.1 and WP_063679321.1 and WP_063679444.1 and WP_063681929.1) | -
D-xylose transport via ABC system (periplasm) | ATP [cytosol] + H2O [cytosol] + D-Xylose [periplasm] => ADP [cytosol] + H+ [cytosol] + Phosphate [cytosol] + D-Xylose [cytosol] | several | - | WP_027554823.1 and WP_027554825.1 and WP_063681229.1 | -
D-xylose transport in via proton symport (periplasm) | H+ [periplasm] + D-Xylose [periplasm] => H+ [cytosol] + D-Xylose [cytosol] | several | - | WP_063678653.1 | -
L-arabinose transport via proton symport (periplasm) | L-Arabinose [periplasm] + H+ [periplasm] <=> L-Arabinose [cytosol] + H+ [cytosol] | several | - | WP_027555172.1 | -
L-arabinose transport via proton antiport (periplasm) | L-Arabinose [cytosol] + H+ [periplasm] => H+ [cytosol] + L-Arabinose [periplasm] | several | - | WP_063678247.1 | -
D-carnitine outward transport (H+ antiport) | D-Carnitine [periplasm] + H+ [periplasm] <=> D-Carnitine [cytosol] + H+ [cytosol] | several | - | WP_063681276.1 | -
L-carnitine/D-carnitine antiporter (periplasm) | D-Carnitine [cytosol] + L-Carnitine [periplasm] => L-Carnitine [cytosol] + D-Carnitine [periplasm] | several | - | - | -
L-cysteine uptake via ABC system (periplasm) | ATP [cytosol] + H2O [cytosol] + L-Cysteine [periplasm] => ADP [cytosol] + L-Cysteine [cytosol] + H+ [cytosol] + Phosphate [cytosol] | several | 3.6.3.21 | WP_063677671.1 and WP_063682243.1 and WP_082907848.1 | -
L-cysteine export via facilitated transport | L-Cysteine [cytosol] => L-Cysteine [periplasm] | several | - | WP_027551330.1 or WP_063677904.1 | -
D-arabinose transport via proton symport (periplasm) | H+ [periplasm] + D Arabinose [periplasm] => H+ [cytosol] + D Arabinose [cytosol] | several | - | WP_027555172.1 | -
D-arabinose transport via proton antiport (periplasm) | H+ [periplasm] + D Arabinose [cytosol] => H+ [cytosol] + D Arabinose [periplasm] | several | - | WP_063678247.1 | -
Glutathione export via ABC system (cytoplasm to periplasm) | ATP [cytosol] + Reduced glutathione [cytosol] + H2O [cytosol] => ADP [cytosol] + H+ [cytosol] + Phosphate [cytosol] + Reduced glutathione [periplasm] | several | - | - | -
Reduced glutathione via ABC system (periplasm) | ATP [cytosol] + H2O [cytosol] + Reduced glutathione [periplasm] => ADP [cytosol] + Reduced glutathione [cytosol] + H+ [cytosol] + Phosphate [cytosol] | several | - | (WP_027550637.1 and WP_063680866.1 and WP_063680868.1 and WP_063681678.1) or (WP_027552459.1 and WP_063679499.1 and WP_063680062.1 and WP_063681678.1) or (WP_027552459.1 and WP_063679499.1 and WP_063680866.1 and WP_063681678.1) | -
Indole transport via proton symport, irreversible (periplasm) | H+ [cytosol] + Indole [cytosol] => H+ [periplasm] + Indole [periplasm] | several | - | WP_063677241.1 or WP_063680498.1 or (WP_063677240.1 and WP_063677241.1) or (WP_063677240.1 and WP_063677241.1 and WP_063680312.1) or (WP_063677241.1 and WP_063680312.1 and WP_063680499.1) | -
Indole transport via proton symport, reversible (periplasm) | H+ [periplasm] + Indole [periplasm] <=> H+ [cytosol] + Indole [cytosol] | several | - | - | -
Lactose transport via proton aniport (periplasm) | Lactose [cytosol] + H+ [periplasm] => H+ [cytosol] + Lactose [periplasm] | several | - | WP_063678247.1 | -
Lactose transport via proton symport (periplasm) | H+ [periplasm] + Lactose [periplasm] <=> H+ [cytosol] + Lactose [cytosol] | several | - | - | -
L-lysine transport via ABC system (periplasm) | ATP [cytosol] + H2O [cytosol] + L-Lysine [periplasm] => ADP [cytosol] + H+ [cytosol] + L-Lysine [cytosol] + Phosphate [cytosol] | several | 3.6.3.21 | WP_027552122.1 and WP_063681073.1 | -
L-lysine transport out via proton antiport (cytoplasm to periplasm) | L-Lysine [cytosol] + H+ [periplasm] => H+ [cytosol] + L-Lysine [periplasm] | several | - | WP_063678265.1 | -
Melibiose transport in via symport (periplasm) | H+ [periplasm] + Melibiose [periplasm] => H+ [cytosol] + Melibiose [cytosol] | several | - | - | -
Melibiose transport in via antiport (periplasm) | Melibiose [cytosol] + H+ [periplasm] => H+ [cytosol] + Melibiose [periplasm] | several | - | WP_063678247.1 | -
Spermidine transport via ABC system (periplasm) | ATP [cytosol] + H2O [cytosol] + Spermidine [periplasm] => ADP [cytosol] + H+ [cytosol] + Phosphate [cytosol] + Spermidine [cytosol] | several | 3.6.3.31 | WP_063677216.1 and WP_063682195.1 and AXW67_RS39165 and WP_082908220.1 | -
Spermidine transport out via proton antiport (periplasm) | Spermidine [cytosol] + H+ [periplasm] => H+ [cytosol] + Spermidine [periplasm] | several | - | WP_063678940.1 and AXW67_RS03460 | -

Subsystem: Transport, Inner Membrane